Galactose metabolism in Persephonella hydrogeniphila

Class: Carbohydrate metabolism. Proteins placed by automatic annotation (unreviewed entries).

Other members. Genes: SAMN06265182_0039 (A0A285MYA7)
